Organism: Rattus norvegicus (translated from human by orthology)
Evidence: text mining, prediction, high-throughput screens or automatic expansion of pathway diagrams; not curated as such by hand

Text-mined or predicted regulation:
1. Cdk2 acts on [this gene product] [NetworKIN; PMID 17570479]
2. D4A5V8 acts on [this gene product] [NetworKIN; PMID 17570479]
3. Egfr acts on [this gene product] [NetworKIN; PMID 17570479]
4. Gsk3b acts on [this gene product] [NetworKIN; PMID 17570479]
5. Transcription factors without a cited paper, each regulates transcription of [this gene product]: A0A8I5ZMQ8, E2f4, Egr1, Ets1, Fos, Foxa1, Gata2, Gata3, Mitf, Prdm14 [PAZAR, DoRothEA confidence D]; A0A8I5ZPH2, Foxp1, Gata1, Hmbox1, Stat5b, Tead2, Terf1 [ReMap, DoRothEA confidence D]; Kmt2a [ARACNe-GTEx, ReMap, DoRothEA confidence C]; Zfp263 [HOCOMOCO, PAZAR, DoRothEA confidence C]

Target: Usp24
Identifier: F1LSM0